Osmoregulated periplasmic glucan (OPG) biosynthesis in Methylobacterium currus

Class: Glycan metabolism. Proteins placed by automatic annotation (unreviewed entries).

Other members. Genes: DA075_03765 (A0A2R4WF74), DA075_29045 (A0A2R4WUI9), DA075_32600 (A0A2R4WVQ5)
